Protein lipoylation via endogenous pathway in Streptomyces violaceus subsp. violarus

Class: Protein modification. Proteins placed by automatic annotation (unreviewed entries).

Sub-pathway: protein N(6)-(lipoyl)lysine from octanoyl-[acyl-carrier-protein]
Step 1 of 2: lipoyl(octanoyl) transferase (EC 2.3.1.181). Genes: lipB (FHS41_005708, A0A7W4ZVE2)
  octanoyl-[ACP] + L-lysyl-[protein] = N(6)-octanoyl-L-lysyl-[protein] + holo-[ACP] + H(+) [RHEA:17665]
Step 2 of 2: lipoyl synthase (EC 2.8.1.8). Genes: lipA (FHS41_005707, A0A7W4ZUW2)
  [[Fe-S] cluster scaffold protein carrying a second [4Fe-4S](2+) cluster] + N(6)-octanoyl-L-lysyl-[protein] + 2 oxidized [2Fe-2S]-[ferredoxin] + 2 S-adenosyl-L-methionine + 4 H(+) = [[Fe-S] cluster scaffold protein] + N(6)-[(R)-dihydrolipoyl]-L-lysyl-[protein] + 4 Fe(3+) + 2 hydrogen sulfide + 2 5'-deoxyadenosine + 2 L-methionine + 2 reduced [2Fe-2S]-[ferredoxin] [RHEA:16585]
